MapMan bin: Vesicle trafficking > post-Golgi trafficking > vesicle tethering > RAB-GTPase activities > C-class RAB GTPase
Species: Oryza sativa Kitaake
Database: MapMan bin assignment (PLAZA 5.0)
Identifier: 22.3.4.1.3
Parent bin: Vesicle trafficking > post-Golgi trafficking > vesicle tethering > RAB-GTPase activities

Genes assigned to this bin (3):
- OsKitaake03g037700
- OsKitaake04g322700
- OsKitaake10g119100
